Sme2.5_05169.1_g00001.1 targets
Solanum melongena, PlantRegMap

Method: promoter scan with the factor's binding motif, no further support

Genes with the motif in their promoter (481):
Sme2.5_13199.1_g00001.1, Sme2.5_04447.1_g00005.1, Sme2.5_07437.1_g00002.1, Sme2.5_08191.1_g00001.1, Sme2.5_03735.1_g00005.1, Sme2.5_03785.1_g00003.1, Sme2.5_00311.1_g00016.1, Sme2.5_03717.1_g00002.1, Sme2.5_03835.1_g00005.1, Sme2.5_11579.1_g00003.1, Sme2.5_00528.1_g00026.1, Sme2.5_02634.1_g00007.1, Sme2.5_00475.1_g00006.1, Sme2.5_03438.1_g00004.1, Sme2.5_07987.1_g00001.1, Sme2.5_02811.1_g00014.1, Sme2.5_15119.1_g00001.1, Sme2.5_00803.1_g00017.1, Sme2.5_01163.1_g00012.1, Sme2.5_05749.1_g00001.1, Sme2.5_00036.1_g00016.1, Sme2.5_04379.1_g00006.1, Sme2.5_00021.1_g00007.1, Sme2.5_03030.1_g00007.1, Sme2.5_06710.1_g00003.1,
Sme2.5_11084.1_g00001.1, Sme2.5_07734.1_g00004.1, Sme2.5_03347.1_g00006.1, Sme2.5_02368.1_g00005.1, Sme2.5_06278.1_g00003.1, Sme2.5_17005.1_g00001.1, Sme2.5_01531.1_g00010.1, Sme2.5_13610.1_g00002.1, Sme2.5_02000.1_g00019.1, Sme2.5_09903.1_g00002.1, Sme2.5_11116.1_g00002.1, Sme2.5_04646.1_g00003.1, Sme2.5_07785.1_g00002.1, Sme2.5_05674.1_g00003.1, Sme2.5_00804.1_g00011.1, Sme2.5_01232.1_g00013.1, Sme2.5_02074.1_g00014.1, Sme2.5_11741.1_g00001.1, Sme2.5_00628.1_g00004.1, Sme2.5_03244.1_g00003.1, Sme2.5_10117.1_g00001.1, Sme2.5_04011.1_g00004.1, Sme2.5_09809.1_g00001.1, Sme2.5_33859.1_g00001.1, Sme2.5_13535.1_g00002.1,
Sme2.5_06496.1_g00001.1, Sme2.5_01189.1_g00022.1, Sme2.5_00212.1_g00022.1, Sme2.5_00325.1_g00015.1, Sme2.5_01232.1_g00012.1, Sme2.5_07724.1_g00003.1, Sme2.5_00043.1_g00020.1, Sme2.5_06701.1_g00001.1, Sme2.5_02246.1_g00004.1, Sme2.5_02230.1_g00011.1, Sme2.5_00455.1_g00008.1, Sme2.5_04401.1_g00003.1, Sme2.5_06986.1_g00002.1, Sme2.5_08221.1_g00001.1, Sme2.5_14361.1_g00008.1, Sme2.5_02092.1_g00003.1, Sme2.5_01835.1_g00011.1, Sme2.5_02629.1_g00001.1, Sme2.5_11954.1_g00002.1, Sme2.5_04644.1_g00002.1, Sme2.5_01567.1_g00005.1, Sme2.5_00272.1_g00014.1, Sme2.5_03355.1_g00006.1, Sme2.5_03436.1_g00008.1, Sme2.5_01930.1_g00003.1,
Sme2.5_02366.1_g00002.1, Sme2.5_11513.1_g00002.1, Sme2.5_00601.1_g00013.1, Sme2.5_16467.1_g00002.1, Sme2.5_04896.1_g00002.1, Sme2.5_01331.1_g00001.1, Sme2.5_12671.1_g00003.1, Sme2.5_05657.1_g00005.1, Sme2.5_05613.1_g00003.1, Sme2.5_06652.1_g00001.1, Sme2.5_04048.1_g00003.1, Sme2.5_00305.1_g00001.1, Sme2.5_00013.1_g00004.1, Sme2.5_05268.1_g00005.1, Sme2.5_02911.1_g00005.1, Sme2.5_01651.1_g00005.1, Sme2.5_00810.1_g00023.1, Sme2.5_00756.1_g00004.1, Sme2.5_05197.1_g00003.1, Sme2.5_09917.1_g00002.1, Sme2.5_03810.1_g00006.1, Sme2.5_32551.1_g00001.1, Sme2.5_01183.1_g00015.1, Sme2.5_00389.1_g00014.1, Sme2.5_01741.1_g00010.1,
Sme2.5_00128.1_g00016.1, Sme2.5_03529.1_g00009.1, Sme2.5_05685.1_g00008.1, Sme2.5_11268.1_g00001.1, Sme2.5_07321.1_g00001.1, Sme2.5_11709.1_g00004.1, Sme2.5_04294.1_g00005.1, Sme2.5_04337.1_g00005.1, Sme2.5_08381.1_g00002.1, Sme2.5_02218.1_g00007.1, Sme2.5_02192.1_g00012.1, Sme2.5_01664.1_g00004.1, Sme2.5_00604.1_g00004.1, Sme2.5_02328.1_g00004.1, Sme2.5_00988.1_g00014.1, Sme2.5_01135.1_g00004.1, Sme2.5_01653.1_g00010.1, Sme2.5_02317.1_g00005.1, Sme2.5_05916.1_g00002.1, Sme2.5_09527.1_g00002.1, Sme2.5_03477.1_g00002.1, Sme2.5_00962.1_g00012.1, Sme2.5_03477.1_g00001.1, Sme2.5_10950.1_g00002.1, Sme2.5_02581.1_g00005.1,
Sme2.5_02830.1_g00001.1, Sme2.5_02595.1_g00001.1, Sme2.5_11339.1_g00001.1, Sme2.5_04368.1_g00004.1, Sme2.5_25873.1_g00001.1, Sme2.5_00345.1_g00010.1, Sme2.5_06736.1_g00002.1, Sme2.5_06963.1_g00001.1, Sme2.5_04040.1_g00001.1, Sme2.5_00037.1_g00013.1, Sme2.5_04411.1_g00002.1, Sme2.5_06908.1_g00001.1, Sme2.5_00156.1_g00003.1, Sme2.5_01578.1_g00001.1, Sme2.5_09492.1_g00002.1, Sme2.5_03970.1_g00004.1, Sme2.5_03314.1_g00009.1, Sme2.5_05118.1_g00001.1, Sme2.5_03223.1_g00002.1, Sme2.5_23619.1_g00001.1, Sme2.5_00079.1_g00012.1, Sme2.5_00113.1_g00012.1, Sme2.5_02548.1_g00007.1, Sme2.5_04888.1_g00002.1, Sme2.5_02111.1_g00004.1,
Sme2.5_03670.1_g00007.1, Sme2.5_01815.1_g00006.1, Sme2.5_06039.1_g00004.1, Sme2.5_02699.1_g00015.1, Sme2.5_00678.1_g00002.1, Sme2.5_01822.1_g00002.1, Sme2.5_02127.1_g00001.1, Sme2.5_03145.1_g00004.1, Sme2.5_00473.1_g00008.1, Sme2.5_00844.1_g00011.1, Sme2.5_03546.1_g00005.1, Sme2.5_07684.1_g00001.1, Sme2.5_12696.1_g00001.1, Sme2.5_03908.1_g00003.1, Sme2.5_00808.1_g00005.1, Sme2.5_04068.1_g00002.1, Sme2.5_00650.1_g00008.1, Sme2.5_04093.1_g00001.1, Sme2.5_00818.1_g00015.1, Sme2.5_22816.1_g00001.1, Sme2.5_00626.1_g00003.1, Sme2.5_01437.1_g00008.1, Sme2.5_03474.1_g00003.1, Sme2.5_01235.1_g00006.1, Sme2.5_10343.1_g00003.1,
Sme2.5_11494.1_g00001.1, Sme2.5_00002.1_g00007.1, Sme2.5_03892.1_g00005.1, Sme2.5_00212.1_g00007.1, Sme2.5_01438.1_g00008.1, Sme2.5_00758.1_g00017.1, Sme2.5_02774.1_g00003.1, Sme2.5_02083.1_g00002.1, Sme2.5_04660.1_g00001.1, Sme2.5_00352.1_g00010.1, Sme2.5_09353.1_g00002.1, Sme2.5_21388.1_g00001.1, Sme2.5_04380.1_g00005.1, Sme2.5_24275.1_g00001.1, Sme2.5_01607.1_g00014.1, Sme2.5_02654.1_g00002.1, Sme2.5_00704.1_g00013.1, Sme2.5_12774.1_g00004.1, Sme2.5_00616.1_g00013.1, Sme2.5_00317.1_g00018.1, Sme2.5_05929.1_g00001.1, Sme2.5_01184.1_g00005.1, Sme2.5_06987.1_g00004.1, Sme2.5_07995.1_g00005.1, Sme2.5_00001.1_g00014.1,
Sme2.5_06688.1_g00004.1, Sme2.5_11167.1_g00002.1, Sme2.5_14264.1_g00002.1, Sme2.5_07397.1_g00003.1, Sme2.5_01883.1_g00002.1, Sme2.5_01945.1_g00010.1, Sme2.5_00844.1_g00010.1, Sme2.5_00024.1_g00025.1, Sme2.5_19952.1_g00001.1, Sme2.5_08721.1_g00002.1, Sme2.5_01921.1_g00008.1, Sme2.5_03625.1_g00004.1, Sme2.5_02540.1_g00003.1, Sme2.5_02216.1_g00005.1, Sme2.5_09293.1_g00001.1, Sme2.5_03161.1_g00009.1, Sme2.5_00155.1_g00012.1, Sme2.5_02113.1_g00002.1, Sme2.5_00081.1_g00018.1, Sme2.5_00306.1_g00007.1, Sme2.5_00195.1_g00009.1, Sme2.5_08814.1_g00002.1, Sme2.5_02887.1_g00004.1, Sme2.5_00146.1_g00002.1, Sme2.5_00456.1_g00001.1,
Sme2.5_16727.1_g00001.1, Sme2.5_02565.1_g00001.1, Sme2.5_02634.1_g00008.1, Sme2.5_10486.1_g00002.1, Sme2.5_01401.1_g00009.1, Sme2.5_00275.1_g00015.1, Sme2.5_00382.1_g00012.1, Sme2.5_14501.1_g00005.1, Sme2.5_00378.1_g00003.1, Sme2.5_15795.1_g00002.1, Sme2.5_17545.1_g00001.1, Sme2.5_00906.1_g00011.1, Sme2.5_00424.1_g00005.1, Sme2.5_03835.1_g00003.1, Sme2.5_00519.1_g00011.1, Sme2.5_09382.1_g00001.1, Sme2.5_06777.1_g00003.1, Sme2.5_10498.1_g00003.1, Sme2.5_00750.1_g00001.1, Sme2.5_01372.1_g00013.1, Sme2.5_05889.1_g00004.1, Sme2.5_05812.1_g00002.1, Sme2.5_12461.1_g00002.1, Sme2.5_05149.1_g00005.1, Sme2.5_01225.1_g00005.1,
Sme2.5_14206.1_g00001.1, Sme2.5_01664.1_g00001.1, Sme2.5_00349.1_g00003.1, Sme2.5_08405.1_g00001.1, Sme2.5_18884.1_g00001.1, Sme2.5_05393.1_g00009.1, Sme2.5_07313.1_g00003.1, Sme2.5_02980.1_g00004.1, Sme2.5_13477.1_g00001.1, Sme2.5_02925.1_g00003.1, Sme2.5_04007.1_g00015.1, Sme2.5_12182.1_g00002.1, Sme2.5_05995.1_g00003.1, Sme2.5_10484.1_g00002.1, Sme2.5_01322.1_g00002.1, Sme2.5_16249.1_g00001.1, Sme2.5_00395.1_g00014.1, Sme2.5_05420.1_g00002.1, Sme2.5_08843.1_g00002.1, Sme2.5_03468.1_g00002.1, Sme2.5_01872.1_g00004.1, Sme2.5_00539.1_g00008.1, Sme2.5_08489.1_g00004.1, Sme2.5_07514.1_g00002.1, Sme2.5_03754.1_g00004.1,
Sme2.5_03244.1_g00002.1, Sme2.5_08771.1_g00003.1, Sme2.5_05022.1_g00002.1, Sme2.5_06178.1_g00002.1, Sme2.5_02962.1_g00003.1, Sme2.5_09775.1_g00002.1, Sme2.5_00568.1_g00004.1, Sme2.5_18703.1_g00001.1, Sme2.5_01557.1_g00010.1, Sme2.5_00450.1_g00006.1, Sme2.5_09238.1_g00002.1, Sme2.5_03745.1_g00004.1, Sme2.5_00329.1_g00010.1, Sme2.5_08385.1_g00001.1, Sme2.5_00374.1_g00009.1, Sme2.5_03493.1_g00001.1, Sme2.5_04722.1_g00003.1, Sme2.5_06467.1_g00003.1, Sme2.5_07515.1_g00002.1, Sme2.5_04158.1_g00009.1, Sme2.5_13587.1_g00001.1, Sme2.5_00575.1_g00006.1, Sme2.5_13005.1_g00001.1, Sme2.5_02291.1_g00002.1, Sme2.5_00782.1_g00017.1,
Sme2.5_01710.1_g00008.1, Sme2.5_00816.1_g00002.1, Sme2.5_17655.1_g00002.1, Sme2.5_01078.1_g00009.1, Sme2.5_04541.1_g00005.1, Sme2.5_02040.1_g00004.1, Sme2.5_06700.1_g00002.1, Sme2.5_00396.1_g00003.1, Sme2.5_01285.1_g00015.1, Sme2.5_03943.1_g00004.1, Sme2.5_05397.1_g00001.1, Sme2.5_18957.1_g00001.1, Sme2.5_01902.1_g00006.1, Sme2.5_00328.1_g00003.1, Sme2.5_00180.1_g00004.1, Sme2.5_00507.1_g00008.1, Sme2.5_05205.1_g00003.1, Sme2.5_03296.1_g00001.1, Sme2.5_01810.1_g00008.1, Sme2.5_00081.1_g00023.1, Sme2.5_00851.1_g00013.1, Sme2.5_00626.1_g00002.1, Sme2.5_06083.1_g00005.1, Sme2.5_08489.1_g00002.1, Sme2.5_14011.1_g00001.1,
Sme2.5_00447.1_g00010.1, Sme2.5_02810.1_g00002.1, Sme2.5_00047.1_g00001.1, Sme2.5_00820.1_g00007.1, Sme2.5_01928.1_g00005.1, Sme2.5_00623.1_g00006.1, Sme2.5_04063.1_g00001.1, Sme2.5_01710.1_g00007.1, Sme2.5_01847.1_g00005.1, Sme2.5_15706.1_g00001.1, Sme2.5_02540.1_g00004.1, Sme2.5_03615.1_g00002.1, Sme2.5_09125.1_g00003.1, Sme2.5_04644.1_g00001.1, Sme2.5_08758.1_g00002.1, Sme2.5_00879.1_g00012.1, Sme2.5_09743.1_g00002.1, Sme2.5_00369.1_g00014.1, Sme2.5_03385.1_g00003.1, Sme2.5_02389.1_g00010.1, Sme2.5_02929.1_g00006.1, Sme2.5_03824.1_g00002.1, Sme2.5_06057.1_g00002.1, Sme2.5_03834.1_g00001.1, Sme2.5_04074.1_g00007.1,
Sme2.5_17671.1_g00001.1, Sme2.5_02576.1_g00002.1, Sme2.5_01187.1_g00010.1, Sme2.5_03590.1_g00003.1, Sme2.5_09732.1_g00001.1, Sme2.5_06963.1_g00002.1, Sme2.5_00201.1_g00012.1, Sme2.5_03984.1_g00005.1, Sme2.5_03766.1_g00008.1, Sme2.5_00179.1_g00007.1, Sme2.5_02551.1_g00010.1, Sme2.5_00052.1_g00016.1, Sme2.5_02758.1_g00008.1, Sme2.5_12033.1_g00001.1, Sme2.5_07058.1_g00003.1, Sme2.5_01322.1_g00001.1, Sme2.5_06052.1_g00002.1, Sme2.5_02386.1_g00004.1, Sme2.5_03079.1_g00002.1, Sme2.5_00617.1_g00013.1, Sme2.5_04057.1_g00003.1, Sme2.5_01401.1_g00008.1, Sme2.5_02870.1_g00005.1, Sme2.5_03575.1_g00003.1, Sme2.5_02074.1_g00015.1,
Sme2.5_00769.1_g00011.1, Sme2.5_14970.1_g00002.1, Sme2.5_02081.1_g00001.1, Sme2.5_10272.1_g00001.1, Sme2.5_14224.1_g00001.1, Sme2.5_20372.1_g00001.1, Sme2.5_01724.1_g00010.1, Sme2.5_09783.1_g00001.1, Sme2.5_08492.1_g00001.1, Sme2.5_00308.1_g00004.1, Sme2.5_01216.1_g00004.1, Sme2.5_02738.1_g00006.1, Sme2.5_04513.1_g00005.1, Sme2.5_08262.1_g00003.1, Sme2.5_00529.1_g00003.1, Sme2.5_06247.1_g00002.1, Sme2.5_02262.1_g00002.1, Sme2.5_04351.1_g00005.1, Sme2.5_02472.1_g00006.1, Sme2.5_01113.1_g00015.1, Sme2.5_02889.1_g00010.1, Sme2.5_03694.1_g00001.1, Sme2.5_00803.1_g00020.1, Sme2.5_04252.1_g00001.1, Sme2.5_05813.1_g00001.1,
Sme2.5_03860.1_g00005.1, Sme2.5_02201.1_g00008.1, Sme2.5_00307.1_g00009.1, Sme2.5_12263.1_g00002.1, Sme2.5_12029.1_g00004.1, Sme2.5_06951.1_g00003.1, Sme2.5_10117.1_g00002.1, Sme2.5_06282.1_g00004.1, Sme2.5_04493.1_g00001.1, Sme2.5_03601.1_g00004.1, Sme2.5_00704.1_g00008.1, Sme2.5_13685.1_g00001.1, Sme2.5_03535.1_g00005.1, Sme2.5_06526.1_g00001.1, Sme2.5_15685.1_g00002.1, Sme2.5_18297.1_g00001.1, Sme2.5_00179.1_g00008.1, Sme2.5_03822.1_g00001.1, Sme2.5_19648.1_g00001.1, Sme2.5_05262.1_g00006.1, Sme2.5_02293.1_g00004.1, Sme2.5_08341.1_g00002.1, Sme2.5_01481.1_g00006.1, Sme2.5_03281.1_g00004.1, Sme2.5_01232.1_g00010.1,
Sme2.5_02562.1_g00001.1, Sme2.5_21748.1_g00002.1, Sme2.5_14582.1_g00001.1, Sme2.5_06602.1_g00001.1, Sme2.5_00298.1_g00014.1, Sme2.5_02890.1_g00005.1, Sme2.5_00465.1_g00011.1, Sme2.5_01075.1_g00006.1, Sme2.5_01614.1_g00009.1, Sme2.5_00226.1_g00009.1, Sme2.5_03561.1_g00005.1, Sme2.5_11494.1_g00002.1, Sme2.5_00096.1_g00001.1, Sme2.5_04158.1_g00008.1, Sme2.5_01075.1_g00003.1, Sme2.5_00950.1_g00010.1, Sme2.5_01113.1_g00007.1, Sme2.5_10276.1_g00001.1, Sme2.5_03319.1_g00007.1, Sme2.5_07123.1_g00003.1, Sme2.5_00578.1_g00001.1, Sme2.5_00088.1_g00009.1, Sme2.5_01014.1_g00008.1, Sme2.5_03965.1_g00004.1, Sme2.5_03420.1_g00005.1,
Sme2.5_23548.1_g00001.1, Sme2.5_03766.1_g00007.1, Sme2.5_17116.1_g00002.1, Sme2.5_00620.1_g00007.1, Sme2.5_04018.1_g00002.1, Sme2.5_20429.1_g00001.1, Sme2.5_00935.1_g00019.1, Sme2.5_10794.1_g00001.1, Sme2.5_00994.1_g00004.1, Sme2.5_00248.1_g00009.1, Sme2.5_01225.1_g00006.1, Sme2.5_00458.1_g00001.1, Sme2.5_03614.1_g00006.1, Sme2.5_06590.1_g00001.1, Sme2.5_04556.1_g00005.1, Sme2.5_13003.1_g00001.1, Sme2.5_06417.1_g00007.1, Sme2.5_00013.1_g00021.1, Sme2.5_02396.1_g00005.1, Sme2.5_00777.1_g00011.1, Sme2.5_06974.1_g00001.1, Sme2.5_00152.1_g00008.1, Sme2.5_01810.1_g00007.1, Sme2.5_01069.1_g00004.1, Sme2.5_06900.1_g00002.1,
Sme2.5_00262.1_g00008.1, Sme2.5_02092.1_g00001.1, Sme2.5_01430.1_g00007.1, Sme2.5_01034.1_g00008.1, Sme2.5_04365.1_g00003.1, Sme2.5_08193.1_g00004.1
